Tyrosine, Tryptophan, and Phenylalanine Metabolism in Rhizobium oryzae CGMCC 1 7048
Subsystem of EMBL GEMs Rhizobium oryzae CGMCC 1 7048, a genome-scale metabolic model of Rhizobium oryzae CGMCC 1 7048. It holds 19 reactions and 27 genes.
The model file names no subsystems; reactions are grouped by the subsystem or pathway that their identifiers have in BiGG, VMH, KEGG or MetaCyc, so a group may be only a fragment of its pathway.

reaction | equation | compartment | EC | gene rule | PMID
DDPA: 3-deoxy-D-arabino-heptulosonate 7-phosphate synthetase | D-Erythrose 4-phosphate + H2O + Phosphoenolpyruvate -> 2-Dehydro-3-deoxy-D-arabino-heptonate 7-phosphate + Phosphate | cytosol | 2.5.1.54 | WP_075626451.1 | -
DHQS: 3-dehydroquinate synthase | 2-Dehydro-3-deoxy-D-arabino-heptonate 7-phosphate -> 3-Dehydroquinate + Phosphate | cytosol | 4.2.3.4 | WP_075625868.1 or WP_075629138.1 | -
DHQTi: 3-dehydroquinate dehydratase, irreversible | 3-Dehydroquinate -> 3-Dehydroshikimate + H2O | cytosol | 4.2.1.10 | WP_075625410.1 or WP_075628856.1 or WP_075629138.1 | -
SHK3Dr: Shikimate dehydrogenase | 3-Dehydroshikimate + H+ + NADPH <-> NADP+ + Shikimate | cytosol | 1.1.1.282 | WP_075627428.1 or WP_075629138.1 | -
SHKK: Shikimate kinase | ATP + Shikimate -> ADP + H+ + Shikimate 5-phosphate | cytosol | 2.7.1.71 | WP_075625867.1 or WP_075629138.1 | -
PSCVT: 3-phosphoshikimate 1-carboxyvinyltransferase | Phosphoenolpyruvate + Shikimate 5-phosphate <-> 5-O-(1-Carboxyvinyl)-3-phosphoshikimate + Phosphate | cytosol | 2.5.1.19 | WP_075629138.1 | -
CHORS: Chorismate synthase | 5-O-(1-Carboxyvinyl)-3-phosphoshikimate -> Chorismate + Phosphate | cytosol | 4.2.3.5 | WP_075629105.1 | -
ANS: Anthranilate synthase | Chorismate + L-Glutamine -> Anthranilate + L-Glutamate + H+ + Pyruvate | cytosol | 4.1.3.27 | - | -
ANPRT: Anthranilate phosphoribosyltransferase | Anthranilate + 5-Phospho-alpha-D-ribose 1-diphosphate -> Diphosphate + N-(5-Phospho-D-ribosyl)anthranilate | cytosol | 2.4.2.18 | WP_075627584.1 | -
PRAIi: Phosphoribosylanthranilate isomerase (irreversible) | N-(5-Phospho-D-ribosyl)anthranilate -> 1-(2-Carboxyphenylamino)-1-deoxy-D-ribulose 5-phosphate | cytosol | 5.3.1.24 | WP_075627441.1 | -
IGPS: Indole-3-glycerol-phosphate synthase | 1-(2-Carboxyphenylamino)-1-deoxy-D-ribulose 5-phosphate + H+ -> C'-(3-Indolyl)-glycerol 3-phosphate + CO2 + H2O | cytosol | 4.1.1.48 | WP_075627583.1 | -
TRPS1: Tryptophan synthase (indoleglycerol phosphate) | C'-(3-Indolyl)-glycerol 3-phosphate + L-Serine -> Glyceraldehyde 3-phosphate + H2O + L-Tryptophan | cytosol | 4.2.1.20 | WP_075627442.1 and WP_075627443.1 | -
TRPS3: Tryptophan synthase (indoleglycerol phosphate) | C'-(3-Indolyl)-glycerol 3-phosphate -> Glyceraldehyde 3-phosphate + Indole | cytosol | 4.2.1.20 | WP_075627443.1 | -
TRPS2: Tryptophan synthase (indole) | Indole + L-Serine -> H2O + L-Tryptophan | cytosol | 4.2.1.20 | WP_075627442.1 | -
PHETA1: Phenylalanine transaminase | 2-Oxoglutarate + L-Phenylalanine <-> L-Glutamate + Phenylpyruvate | cytosol | 2.6.1.9 | WP_075625368.1 or WP_075625372.1 or WP_075625671.1 or WP_075625882.1 or WP_075626234.1 or WP_075626420.1 or WP_075628201.1 or WP_075628669.1 or WP_075629710.1 or WP_075629921.1 | -
TYRTA: Tyrosine transaminase | 2-Oxoglutarate + L-Tyrosine <-> 3-(4-Hydroxyphenyl)pyruvate + L-Glutamate | cytosol | 2.6.1.1, 2.6.1.5, 2.6.1.57 | WP_075625372.1 or WP_075625671.1 or WP_075625882.1 or WP_075626420.1 or WP_075628201.1 or WP_075628669.1 or WP_075629710.1 or WP_075629921.1 | -
CHORM: Chorismate mutase | Chorismate -> Prephenate | cytosol | 5.4.99.5 | WP_075627231.1 or WP_075629462.1 | -
PPND: Prephenate dehydrogenase | NAD+ + Prephenate -> 3-(4-Hydroxyphenyl)pyruvate + CO2 + NADH | cytosol | 1.3.1.12 | WP_075625883.1 or WP_075627231.1 or WP_075629462.1 | -
PPNDH: Prephenate dehydratase | H+ + Prephenate -> CO2 + H2O + Phenylpyruvate | cytosol | 4.2.1.91 | WP_075628654.1 | -

Genes: WP_075627584.1, WP_075627231.1, WP_075629462.1, WP_075629105.1, WP_075626451.1, WP_075625868.1, WP_075629138.1, WP_075625410.1, WP_075628856.1, WP_075627583.1, WP_075625368.1, WP_075625372.1, WP_075625671.1, WP_075625882.1, WP_075626234.1, WP_075626420.1, WP_075628201.1, WP_075628669.1, WP_075629710.1, WP_075629921.1, WP_075625883.1, WP_075628654.1, WP_075627441.1, WP_075627428.1, WP_075625867.1, WP_075627442.1, WP_075627443.1